A KEGG organism pathway
Organism: Aerococcus mictus (Prokaryotes > Bacteria > Bacilli > Aerococcus)
Derived from the reference map by orthology, which does not show that the pathway is active here.
Only part of this genome's gene assignments is listed here.

## Reaction sequence 1
1. L-Glutamate => gamma-L-Glutamyl-L-cysteine. ATP + L-Glutamate + L-Cysteine <=> ADP + Orthophosphate + gamma-L-Glutamyl-L-cysteine (R00894, EC 6.3.2.2). Catalysed by glutamate---cysteine ligase: gshAB (DBT49_0006675).
2. gamma-L-Glutamyl-L-cysteine => Glutathione. ATP + gamma-L-Glutamyl-L-cysteine + Glycine <=> ADP + Orthophosphate + Glutathione (R00497, EC 6.3.2.3). Catalysed by glutamate---cysteine ligase / glutathione synthase: gshAB.

## Further reactions
  NADPH + Glutathione disulfide => NADP+ + Glutathione. 2 Glutathione + NADP+ <=> Glutathione disulfide + NADPH + H+ (R00115, EC 1.8.1.7). Catalysed by glutathione reductase (NADPH): gorA (DBT49_0005900).
  Cys-Gly => Glycine + L-Cysteine. Cys-Gly + H2O <=> L-Cysteine + Glycine (R00899, EC 3.4.11.1, 3.4.11.2). Catalysed by leucyl aminopeptidase: DBT49_0001610; aminopeptidase N: DBT49_0006020.
  R-S-Cysteinylglycine => S-Substituted L-cysteine + Glycine. R-S-Cysteinylglycine + H2O <=> S-Substituted L-cysteine + Glycine (R04951, EC 3.4.11.1, 3.4.11.2). Catalysed by leucyl aminopeptidase: DBT49_0001610; aminopeptidase N: DBT49_0006020.
  NADP+ => NADPH. 6-Phospho-D-gluconate + NADP+ <=> D-Ribulose 5-phosphate + CO2 + NADPH + H+ (R01528, EC 1.1.1.44). Catalysed by 6-phosphogluconate dehydrogenase: gndA (DBT49_0003525), gnd (DBT49_0008805), gndA (DBT49_0008830).
  NADP+ => NADPH. beta-D-Glucose 6-phosphate + NADP+ <=> D-Glucono-1,5-lactone 6-phosphate + NADPH + H+ (R02736, EC 1.1.1.363, 1.1.1.49). Catalysed by glucose-6-phosphate 1-dehydrogenase: zwf (DBT49_0002985).

Name of this pathway: Glutathione metabolism - Aerococcus mictus
KEGG pathway amit00480
Class: Metabolism > Metabolism of other amino acids
